DTMP biosynthesis via salvage pathway in Rhinopithecus roxellana

Class: Pyrimidine metabolism. Proteins placed by automatic annotation (unreviewed entries).

Sub-pathway: dTMP from thymine
Step 1 of 2: thymidine phosphorylase (EC 2.4.2.4); pyrimidine-nucleoside phosphorylase (EC 2.4.2.2). Genes: TYMP (A0A2K6Q585)
  thymidine + phosphate = 2-deoxy-alpha-D-ribose 1-phosphate + thymine [RHEA:16037]
